Nitrate reduction (assimilation) in Solimonas aquatica

Class: Nitrogen metabolism. Proteins placed by automatic annotation (unreviewed entries).

Other members. Genes: SAMN04488038_103298 (A0A1H9D3N8)
